Phospholipid metabolism in Thermomonas haemolytica

Class: Lipid metabolism. Proteins placed by automatic annotation (unreviewed entries).

Member: acyl phosphate:glycerol-3-phosphate acyltransferase (EC 2.3.1.275). Genes: plsY (EDC34_10953, A0A4R3N3I8)
  an acyl phosphate + sn-glycerol 3-phosphate = a 1-acyl-sn-glycero-3-phosphate + phosphate [RHEA:34075]
